(R)-mevalonate biosynthesis in Natronococcus amylolyticus DSM 10524

Class: Metabolic intermediate biosynthesis. Proteins placed by automatic annotation (unreviewed entries).

Sub-pathway: (R)-mevalonate from acetyl-CoA
Step 3 of 3: hydroxymethylglutaryl-CoA reductase (NADPH) (EC 1.1.1.34). Genes: C491_05191 (L9XE57)
  (R)-mevalonate + 2 NADP(+) + CoA = (3S)-3-hydroxy-3-methylglutaryl-CoA + 2 NADPH + 2 H(+) [RHEA:15989]
